Organism: Hucho hucho. Proteins placed by automatic annotation (unreviewed entries).

Sub-pathway: AMP from IMP
Step 1 of 2: adenylosuccinate synthase (EC 6.3.4.4). Genes: ENSHHUG00000025700.1 (A0A4W5MT41), ENSHHUG00000029384.1 (A0A4W5NCV3), ENSHHUG00000033374.1 (A0A4W5NYM4), ADSS (A0A4W5NYN8), ADSSL1 (A0A4W5PJ82), ENSHHUG00000037948.1 (A0A4W5PJJ9), ENSHHUG00000041285.1 (A0A4W5Q3G1), ENSHHUG00000047160.1 (A0A4W5QU72), ENSHHUG00000047560.1 (A0A4W5QXX9), ENSHHUG00000047562.1 (A0A4W5R275), ADSS1 (A0A4W5RAB6)
  IMP + L-aspartate + GTP = N(6)-(1,2-dicarboxyethyl)-AMP + GDP + phosphate + 2 H(+) [RHEA:15753]
Step 2 of 2: adenylosuccinate lyase (EC 4.3.2.2). Genes: ENSHHUG00000019133.1 (A0A4W5LVQ3), ENSHHUG00000023219.1 (A0A4W5MFJ8)
  N(6)-(1,2-dicarboxyethyl)-AMP = fumarate + AMP [RHEA:16853]
  (2S)-2-[5-amino-1-(5-phospho-beta-D-ribosyl)imidazole-4-carboxamido]succinate = 5-amino-1-(5-phospho-beta-D-ribosyl)imidazole-4-carboxamide + fumarate [RHEA:23920]
Step 2 of 2: adenylosuccinate lyase (EC 4.3.2.2). Genes: ENSHHUG00000019133.1 (A0A4W5LWT7), ENSHHUG00000023219.1 (A0A4W5MH74)
  (2S)-2-[5-amino-1-(5-phospho-beta-D-ribosyl)imidazole-4-carboxamido]succinate = 5-amino-1-(5-phospho-beta-D-ribosyl)imidazole-4-carboxamide + fumarate [RHEA:23920]
  N(6)-(1,2-dicarboxyethyl)-AMP = fumarate + AMP [RHEA:16853]

Pathway: AMP biosynthesis via de novo pathway (purine metabolism) in Hucho hucho.
